Organism: Rattus rattus
Source: Rat Genome Database Pathway Ontology annotations
Evidence codes: ISO sequence orthology

Genes annotated directly (9):
- Aqp5 (aquaporin 5): ISO PMID:19096774
- Aqp7 (aquaporin 7): ISO PMID:19096774
- Aqp2 (aquaporin 2): ISO PMID:19096774
- Aqp9 (aquaporin 9): ISO PMID:19096774
- Aqp3 (aquaporin 3 (Gill blood group)): ISO PMID:19096774
- Aqp1 (aquaporin 1 (Colton blood group)): ISO PMID:19096774
- Aqp10 (aquaporin 10): ISO PMID:19096774
- Aqp6 (aquaporin 6): ISO PMID:19096774
- Aqp4 (aquaporin 4): ISO PMID:19096774

Pathway: water transport pathway
The pathways by which water flows into and out of the cell and into and out of sub-cellular compartments for multi-cellular organisms, mediated by members of the aquaporin family of water channels (WCP). The 13 members identified in mammals are grouped into three subfamilies: aquaporins, selective for water; aquaglyceroporins, permeable to both water and small molecules; superaquaporins, the sub-cellular aquaporins. WCPs belong to the superfamily of major intrinsic proteins (MIPs).
Identifier: PW:0000419
Parent terms: is a transport pathway
